One subsystem of Aeromicrobium_sp__Leaf245_SEED_model (roschlec/phdproject), a genome-scale metabolic model of Aeromicrobium sp. Leaf245: 13 reactions and 14 genes.
The model file names no subsystems; reactions are grouped by the subsystem or pathway that their identifiers have in BiGG, VMH, KEGG or MetaCyc, so a group may be only a fragment of its pathway.

1. maltose glucohydrolase, EC 3.2.1.20
   H2O + Maltose => 2 D-Glucose  (cytosol_0)
   Genes: fig|1736306.4.peg.2016

2. Amylomaltase (maltotetraose), EC 2.4.1.25, 2.4.1.8, 3.2.1.20
   Maltose + Maltotetraose <=> D-Glucose + Maltopentaose  (cytosol_0)
   Genes: fig|1736306.4.peg.1016

3. alpha,alpha-Trehalose:orthophosphate beta-D-glucosyltransferase, EC 2.4.1.64
   Phosphate + TRHL <=> D-Glucose + beta-D-Glucose 1-phosphate  (cytosol_0)
   Genes: fig|1736306.4.peg.1018 and fig|1736306.4.peg.1018

4. Maltose phosphate 1 beta D glucosyltransferase, EC 2.4.1.8
   Phosphate + Maltose <=> D-Glucose + beta-D-Glucose 1-phosphate  (cytosol_0)
   Genes: fig|1736306.4.peg.1018 and fig|1736306.4.peg.1018

5. Amylomaltase (maltopentaose), EC 2.4.1.25, 2.4.1.8, 3.2.1.20
   Maltose + Maltopentaose <=> D-Glucose + Maltohexaose  (cytosol_0)
   Genes: fig|1736306.4.peg.1016

6. Amylomaltase (maltotriose), EC 2.4.1.25, 2.4.1.8, 3.2.1.20
   Maltose + Amylotriose <=> D-Glucose + Maltotetraose  (cytosol_0)
   Genes: fig|1736306.4.peg.1016

7. beta-D-Glucose 1-phosphate 1,6-phosphomutase, EC 5.4.2.6
   beta-D-Glucose 1-phosphate <=> beta-D-Glucose 6-phosphate  (cytosol_0)
   Genes: fig|1736306.4.peg.1017 or fig|1736306.4.peg.1017

8. Maltose alpha-D-glucosylmutase, EC 5.4.99.16
   Maltose <=> TRHL  (cytosol_0)
   Genes: fig|1736306.4.peg.1006 or (fig|1736306.4.peg.930 or fig|1736306.4.peg.3216 or fig|1736306.4.peg.931)

9. cellobiose glucohydrolase, EC 3.2.1.21
   H2O + CELB => 2 beta-D-Glucose  (cytosol_0)
   Genes: fig|1736306.4.peg.901 or fig|1736306.4.peg.2749

10. UDPglucuronate 4-epimerase, EC 5.1.3.6
   UDPglucuronate <=> UDPgalacturonate  (cytosol_0)
   Genes: fig|1736306.4.peg.1470

11. Trehalose-6-phosphate phosphohydrolase, EC 3.1.3.12
   H2O + Trehalose 6-phosphate => Phosphate + TRHL  (cytosol_0)
   Genes: fig|1736306.4.peg.3027

12. 3 phospho D glyceroyl phosphate alpha D glucose 1 phosphate 6 phosphotransferase, EC 2.7.1.106
   H+ + Glucose-1-phosphate + 1,3-Bisphospho-D-glycerate <=> 3-Phosphoglycerate + alpha-D-glucose-1,6-biphosphate  (cytosol_0)
   Genes: fig|1736306.4.peg.2610 or fig|1736306.4.peg.2286

13. cellobiose glucohydrolase, EC 3.2.1.21, 3.2.1.74
   H2O + CELB => 2 D-Glucose  (cytosol_0)
   Genes: fig|1736306.4.peg.901 or fig|1736306.4.peg.2749

Genes: fig|1736306.4.peg.2016, fig|1736306.4.peg.1016, fig|1736306.4.peg.1006, fig|1736306.4.peg.930, fig|1736306.4.peg.3216, fig|1736306.4.peg.931, fig|1736306.4.peg.1018, fig|1736306.4.peg.901, fig|1736306.4.peg.2749, fig|1736306.4.peg.1470, fig|1736306.4.peg.3027, fig|1736306.4.peg.2610, fig|1736306.4.peg.2286, fig|1736306.4.peg.1017

Subsystem: Starch and sucrose metabolism